Organism: Oryza sativa ssp. japonica
Source: MapMan bin assignment (PLAZA 5.0)

Genes assigned to this bin (1):
- LOC4328958 (U1 small nuclear ribonucleoprotein C-1)

MapMan bin: RNA processing > pre-mRNA splicing > U2-type-intron-specific major spliceosome > U1 small nuclear ribonucleoprotein particle (snRNP) > protein factor (U1C)
Identifier: 16.2.1.1.3
Parent bin: RNA processing > pre-mRNA splicing > U2-type-intron-specific major spliceosome > U1 small nuclear ribonucleoprotein particle (snRNP)
